Pathway: Exopolysaccharide biosynthesis - Pseudoglutamicibacter albus
KEGG pathway palu00543
Organism: Pseudoglutamicibacter albus (Prokaryotes > Bacteria > Actinomycetota > Pseudoglutamicibacter)
Projected from a reference pathway through KEGG orthologs, so not all of it need apply to this organism.
Only part of this genome's gene assignments is listed here.
Class: Metabolism > Glycan biosynthesis and metabolism

## Genes
  cysE (CJ193_000260): serine O-acetyltransferase [K00640; EC 2.3.1.30]
  CJ193_009145: MraY family glycosyltransferase [K02851; EC 2.7.8.33, 2.7.8.35]
